Chorismate biosynthesis in Runella rosea

Class: Metabolic intermediate biosynthesis. Proteins placed by automatic annotation (unreviewed entries).

Sub-pathway: chorismate from D-erythrose 4-phosphate and phosphoenolpyruvate
Step 3 of 7: 3-dehydroquinate dehydratase (EC 4.2.1.10). Genes: aroQ (DR864_25560, A0A344TSW6)
  3-dehydroquinate = 3-dehydroshikimate + H2O [RHEA:21096]
Step 5 of 7: shikimate kinase (EC 2.7.1.71). Genes: aroK (DR864_26720, A0A344TR02)
  shikimate + ATP = 3-phosphoshikimate + ADP + H(+) [RHEA:13121]
Step 6 of 7: 3-phosphoshikimate 1-carboxyvinyltransferase (EC 2.5.1.19). Genes: aroA (DR864_12575, A0A344TS92)
  3-phosphoshikimate + phosphoenolpyruvate = 5-O-(1-carboxyvinyl)-3-phosphoshikimate + phosphate [RHEA:21256]
Step 7 of 7: chorismate synthase (EC 4.2.3.5). Genes: aroC (DR864_16045, A0A344TKI3)
  5-O-(1-carboxyvinyl)-3-phosphoshikimate = chorismate + phosphate [RHEA:21020]
